Urate degradation in Notoacmeibacter ruber

Class: Purine metabolism. Proteins placed by automatic annotation (unreviewed entries).

Other members. Genes: puuE (D8780_08520, A0A3L7JFJ3)
